# Valine, leucine and isoleucine degradation - Seriola dumerili (greater amberjack)
KEGG pathway sdu00280
Organism: Seriola dumerili (greater amberjack) (Eukaryotes > Animals > Fishes > other Teleostei)
The steps and any description are KEGG's general ones. This genome's genes are matched to them by orthology.
Class: Metabolism > Amino acid metabolism

Leucine degradation, leucine => acetoacetate + acetyl-CoA (module M00036, complete in this genome)
Step 1: L-Leucine <=> 4-Methyl-2-oxopentanoate. L-Leucine + 2-Oxoglutarate <=> 4-Methyl-2-oxopentanoate + L-Glutamate (R01090, EC 2.6.1.42). Catalysed by branched-chain amino acid aminotransferase: bcat2 (111217581), bcat1 (111224810).
Step 2: 4-Methyl-2-oxopentanoate + Enzyme N6-(lipoyl)lysine => [Dihydrolipoyllysine-residue (2-methylpropanoyl)transferase] S-(3-methylbutanoyl)dihydrolipoyllysine. 4-Methyl-2-oxopentanoate + Thiamin diphosphate <=> 3-Methyl-1-hydroxybutyl-ThPP + CO2 (R07601, EC 1.2.4.4). Catalysed by 2-oxoisovalerate dehydrogenase E1 component subunit alpha: bckdha (111216769); 2-oxoisovalerate dehydrogenase E1 component subunit beta: bckdhb (111227756). Then: 3-Methyl-1-hydroxybutyl-ThPP + Enzyme N6-(lipoyl)lysine <=> [Dihydrolipoyllysine-residue (2-methylpropanoyl)transferase] S-(3-methylbutanoyl)dihydrolipoyllysine + Thiamin diphosphate (R07602, EC 1.2.4.4). Catalysed by 2-oxoisovalerate dehydrogenase E1 component subunit alpha: bckdha; 2-oxoisovalerate dehydrogenase E1 component subunit beta: bckdhb.
Step 3: [Dihydrolipoyllysine-residue (2-methylpropanoyl)transferase] S-(3-methylbutanoyl)dihydrolipoyllysine => 3-Methylbutanoyl-CoA + Enzyme N6-(dihydrolipoyl)lysine. 3-Methylbutanoyl-CoA + Enzyme N6-(dihydrolipoyl)lysine <=> CoA + [Dihydrolipoyllysine-residue (2-methylpropanoyl)transferase] S-(3-methylbutanoyl)dihydrolipoyllysine (R04097, EC 2.3.1.168). Catalysed by 2-oxoisovalerate dehydrogenase E2 component (dihydrolipoyl transacylase): dbt (111236224).
Step 4: Enzyme N6-(dihydrolipoyl)lysine => Enzyme N6-(lipoyl)lysine. Enzyme N6-(dihydrolipoyl)lysine + NAD+ <=> Enzyme N6-(lipoyl)lysine + NADH + H+ (R07618, EC 1.8.1.4). Catalysed by dihydrolipoyl dehydrogenase: dldh (111236031).
Step 5: From the product of step 3: 3-Methylbutanoyl-CoA => 3-Methylcrotonyl-CoA. 3-Methylbutanoyl-CoA + FAD <=> 3-Methylcrotonyl-CoA + FADH2 (R04095, EC 1.3.8.4, 1.3.8.7). Catalysed by acyl-CoA dehydrogenase: acadm (111231077); isovaleryl-CoA dehydrogenase: ivd (111226202).
Step 6: 3-Methylcrotonyl-CoA => 3-Methylglutaconyl-CoA. ATP + 3-Methylcrotonyl-CoA + HCO3- <=> ADP + Orthophosphate + 3-Methylglutaconyl-CoA (R04138, EC 6.4.1.4). Catalysed by 3-methylcrotonyl-CoA carboxylase alpha subunit: mccc1 (111216936); 3-methylcrotonyl-CoA carboxylase beta subunit: si:ch211-198n5.11 (111223401), mccc2 (111236158).
Step 7: 3-Methylglutaconyl-CoA <=> (S)-3-Hydroxy-3-methylglutaryl-CoA. (S)-3-Hydroxy-3-methylglutaryl-CoA <=> 3-Methylglutaconyl-CoA + H2O (R02085, EC 4.2.1.18). Catalysed by methylglutaconyl-CoA hydratase: auh (111221257).
Step 8: (S)-3-Hydroxy-3-methylglutaryl-CoA => Acetoacetate. (S)-3-Hydroxy-3-methylglutaryl-CoA <=> Acetyl-CoA + Acetoacetate (R01360, EC 4.1.3.4). Catalysed by hydroxymethylglutaryl-CoA lyase: hmgcl (111225720), hmgcll1 (111234799).

Propanoyl-CoA metabolism, propanoyl-CoA => succinyl-CoA (module M00741, complete in this genome)
Step 1: Propanoyl-CoA => (S)-Methylmalonyl-CoA. ATP + Propanoyl-CoA + HCO3- <=> ADP + Orthophosphate + (S)-Methylmalonyl-CoA (R01859, EC 6.4.1.3). Catalysed by propionyl-CoA carboxylase alpha subunit: pcca (111236400); propionyl-CoA carboxylase beta subunit: pccb (111225324).
Step 2: (S)-Methylmalonyl-CoA <=> (R)-Methylmalonyl-CoA. (R)-Methylmalonyl-CoA <=> (S)-Methylmalonyl-CoA (R02765, EC 5.1.99.1). Catalysed by methylmalonyl-CoA/ethylmalonyl-CoA epimerase: mcee (111238370).
Step 3: (R)-Methylmalonyl-CoA <=> Succinyl-CoA (R00833, EC 5.4.99.2). Catalysed by methylmalonyl-CoA mutase: mmut (111239324).

Further reactions
- 3-Methyl-2-oxobutanoic acid + Thiamin diphosphate => 2-Methyl-1-hydroxypropyl-ThPP. 3-Methyl-2-oxobutanoic acid + Thiamin diphosphate <=> 2-Methyl-1-hydroxypropyl-ThPP + CO2 (R07599, EC 1.2.4.4). Catalysed by 2-oxoisovalerate dehydrogenase E1 component subunit alpha: bckdha; 2-oxoisovalerate dehydrogenase E1 component subunit beta: bckdhb.
- 2-Methyl-1-hydroxypropyl-ThPP + Enzyme N6-(lipoyl)lysine <=> [Dihydrolipoyllysine-residue (2-methylpropanoyl)transferase] S-(2-methylpropanoyl)dihydrolipoyllysine + Thiamin diphosphate (R07600, EC 1.2.4.4). Catalysed by 2-oxoisovalerate dehydrogenase E1 component subunit alpha: bckdha; 2-oxoisovalerate dehydrogenase E1 component subunit beta: bckdhb.
- (S)-3-Methyl-2-oxopentanoic acid + Thiamin diphosphate => 2-Methyl-1-hydroxybutyl-ThPP. (S)-3-Methyl-2-oxopentanoic acid + Thiamin diphosphate <=> 2-Methyl-1-hydroxybutyl-ThPP + CO2 (R07603, EC 1.2.4.4). Catalysed by 2-oxoisovalerate dehydrogenase E1 component subunit alpha: bckdha; 2-oxoisovalerate dehydrogenase E1 component subunit beta: bckdhb.
- Enzyme N6-(lipoyl)lysine + 2-Methyl-1-hydroxybutyl-ThPP => [Dihydrolipoyllysine-residue (2-methylpropanoyl)transferase] S-(2-methylbutanoyl)dihydrolipoyllysine + Thiamin diphosphate. 2-Methyl-1-hydroxybutyl-ThPP + Enzyme N6-(lipoyl)lysine <=> [Dihydrolipoyllysine-residue (2-methylpropanoyl)transferase] S-(2-methylbutanoyl)dihydrolipoyllysine + Thiamin diphosphate (R07604, EC 1.2.4.4). Catalysed by 2-oxoisovalerate dehydrogenase E1 component subunit alpha: bckdha; 2-oxoisovalerate dehydrogenase E1 component subunit beta: bckdhb.
- [Dihydrolipoyllysine-residue (2-methylpropanoyl)transferase] S-(2-methylbutanoyl)dihydrolipoyllysine => (S)-2-Methylbutanoyl-CoA + Enzyme N6-(dihydrolipoyl)lysine. (S)-2-Methylbutanoyl-CoA + Enzyme N6-(dihydrolipoyl)lysine <=> CoA + [Dihydrolipoyllysine-residue (2-methylpropanoyl)transferase] S-(2-methylbutanoyl)dihydrolipoyllysine (R03174, EC 2.3.1.168). Catalysed by 2-oxoisovalerate dehydrogenase E2 component (dihydrolipoyl transacylase): dbt.
- (S)-2-Methylbutanoyl-CoA => 2-Methylbut-2-enoyl-CoA. (S)-2-Methylbutanoyl-CoA + Acceptor <=> 2-Methylbut-2-enoyl-CoA + Reduced acceptor (R03172, EC 1.3.8.1, 1.3.8.5, 1.3.8.7). Catalysed by butyryl-CoA dehydrogenase: acads (111224280); acyl-CoA dehydrogenase: acadm; short-chain 2-methylacyl-CoA dehydrogenase: acadsb (111220345).
- 2-Methylbut-2-enoyl-CoA => (2S,3S)-3-Hydroxy-2-methylbutanoyl-CoA. (2S,3S)-3-Hydroxy-2-methylbutanoyl-CoA <=> 2-Methylbut-2-enoyl-CoA + H2O (R04204, EC 4.2.1.17). Catalysed by enoyl-CoA hydratase: echs1 (111235312); enoyl-CoA hydratase / 3-hydroxyacyl-CoA dehydrogenase / 3,2-trans-enoyl-CoA isomerase: ehhadh (111218377); enoyl-CoA hydratase / long-chain 3-hydroxyacyl-CoA dehydrogenase: hadhab (111225708).
- (2S,3S)-3-Hydroxy-2-methylbutanoyl-CoA <=> 2-Methylacetoacetyl-CoA. (2S,3S)-3-Hydroxy-2-methylbutanoyl-CoA + NAD+ <=> 2-Methylacetoacetyl-CoA + NADH + H+ (R04203, EC 1.1.1.178, 1.1.1.35). Catalysed by 3-hydroxyacyl-CoA dehydrogenase: hadh (111236647); enoyl-CoA hydratase / 3-hydroxyacyl-CoA dehydrogenase / 3,2-trans-enoyl-CoA isomerase: ehhadh; 3-hydroxyacyl-CoA dehydrogenase / 3-hydroxy-2-methylbutyryl-CoA dehydrogenase: hsd17b10 (111235061).
- 2-Methylacetoacetyl-CoA => Propanoyl-CoA + Acetyl-CoA. Propanoyl-CoA + Acetyl-CoA <=> CoA + 2-Methylacetoacetyl-CoA (R00927, EC 2.3.1.16). Catalysed by acetyl-CoA acyltransferase 2: acaa2 (111236472); acetyl-CoA acyltransferase: hadhb (111240320); acetyl-CoA acyltransferase 1: acaa1 (111232969).
- Acetyl-CoA <=> Acetoacetyl-CoA. 2 Acetyl-CoA <=> CoA + Acetoacetyl-CoA (R00238, EC 2.3.1.16, 2.3.1.9). Catalysed by acetyl-CoA C-acetyltransferase: acat2 (111216395), acat1 (111222223); acetyl-CoA acyltransferase 2: acaa2; acetyl-CoA acyltransferase: hadhb; acetyl-CoA acyltransferase 1: acaa1.
- Acetyl-CoA + Acetoacetyl-CoA => (S)-3-Hydroxy-3-methylglutaryl-CoA. (S)-3-Hydroxy-3-methylglutaryl-CoA + CoA <=> Acetyl-CoA + H2O + Acetoacetyl-CoA (R01978, EC 2.3.3.10). Catalysed by hydroxymethylglutaryl-CoA synthase: hmgcs1 (111221199).
- [Dihydrolipoyllysine-residue (2-methylpropanoyl)transferase] S-(2-methylpropanoyl)dihydrolipoyllysine => 2-Methylpropanoyl-CoA + Enzyme N6-(dihydrolipoyl)lysine. 2-Methylpropanoyl-CoA + Enzyme N6-(dihydrolipoyl)lysine <=> CoA + [Dihydrolipoyllysine-residue (2-methylpropanoyl)transferase] S-(2-methylpropanoyl)dihydrolipoyllysine (R02662, EC 2.3.1.168). Catalysed by 2-oxoisovalerate dehydrogenase E2 component (dihydrolipoyl transacylase): dbt.
- 2-Methylpropanoyl-CoA => 2-Methylprop-2-enoyl-CoA. 2-Methylpropanoyl-CoA + Acceptor <=> 2-Methylprop-2-enoyl-CoA + Reduced acceptor (R02661, EC 1.3.8.1, 1.3.8.5, 1.3.8.7, 1.3.99.-). Catalysed by butyryl-CoA dehydrogenase: acads; acyl-CoA dehydrogenase: acadm; short-chain 2-methylacyl-CoA dehydrogenase: acadsb; isobutyryl-CoA dehydrogenase: acad8 (111239346).
- 2-Methylprop-2-enoyl-CoA => (S)-3-Hydroxyisobutyryl-CoA. 2-Methylprop-2-enoyl-CoA + H2O <=> (S)-3-Hydroxyisobutyryl-CoA (R04224, EC 4.2.1.17). Catalysed by enoyl-CoA hydratase: echs1; enoyl-CoA hydratase / 3-hydroxyacyl-CoA dehydrogenase / 3,2-trans-enoyl-CoA isomerase: ehhadh; enoyl-CoA hydratase / long-chain 3-hydroxyacyl-CoA dehydrogenase: hadhab.
- (S)-3-Hydroxyisobutyryl-CoA => (S)-3-Hydroxyisobutyrate. (S)-3-Hydroxyisobutyryl-CoA + H2O <=> CoA + (S)-3-Hydroxyisobutyrate (R05064, EC 3.1.2.4). Catalysed by 3-hydroxyisobutyryl-CoA hydrolase: hibch (111218473).
- (S)-3-Hydroxyisobutyrate <=> (S)-Methylmalonate semialdehyde. (S)-3-Hydroxyisobutyrate + NAD+ <=> (S)-Methylmalonate semialdehyde + NADH + H+ (R05066, EC 1.1.1.31). Catalysed by 3-hydroxyisobutyrate dehydrogenase: hibadha (111223228), hibadhb (111238782).
- (S)-Methylmalonate semialdehyde => Methylmalonate. (S)-Methylmalonate semialdehyde + NAD+ + H2O <=> Methylmalonate + NADH + H+ (R03869, EC 1.2.1.3). Catalysed by aldehyde dehydrogenase (NAD+): aldh3a2b (111217232), aldh16a1 (111223768), aldh2 (111225913), 111226283, 111226286; aldehyde dehydrogenase family 9 member A1: aldh9a1b (111228945), 111231960; aldehyde dehydrogenase family 7 member A1: aldh7a1 (111217230).
- Methylmalonate => (R)-Methylmalonyl-CoA. Methylmalonate + CoA + ATP <=> (R)-Methylmalonyl-CoA + AMP + Diphosphate (R03383, EC 6.2.1.-). Catalysed by malonyl-CoA/methylmalonyl-CoA synthetase: acsf3 (111238435).
- (S)-Methylmalonate semialdehyde => Methylmalonate. Methylmalonate + Hydrogen peroxide <=> (S)-Methylmalonate semialdehyde + Oxygen + H2O (R03871, EC 1.2.3.1). Catalysed by aldehyde oxidase: aox5 (111232312), aox6 (111232447).
- 3-Methylcrotonyl-CoA <=> 3-Hydroxyisovaleryl-CoA. 3-Hydroxyisovaleryl-CoA <=> 3-Methylcrotonyl-CoA + H2O (R04137, EC 4.2.1.17). Catalysed by enoyl-CoA hydratase: echs1; enoyl-CoA hydratase / 3-hydroxyacyl-CoA dehydrogenase / 3,2-trans-enoyl-CoA isomerase: ehhadh; enoyl-CoA hydratase / long-chain 3-hydroxyacyl-CoA dehydrogenase: hadhab.
- Acetoacetate <=> Acetoacetyl-CoA. Succinyl-CoA + Acetoacetate <=> Succinate + Acetoacetyl-CoA (R00410, EC 2.8.3.5). Catalysed by 3-oxoacid CoA-transferase: oxct1a (111230819).
- Acetoacetate => Acetoacetyl-CoA. ATP + Acetoacetate + CoA <=> AMP + Diphosphate + Acetoacetyl-CoA (R01357, EC 6.2.1.16). Catalysed by acetoacetyl-CoA synthetase: aacs (111236538).
- L-Valine <=> 3-Methyl-2-oxobutanoic acid. L-Valine + 2-Oxoglutarate <=> 3-Methyl-2-oxobutanoic acid + L-Glutamate (R01214, EC 2.6.1.42). Catalysed by branched-chain amino acid aminotransferase: bcat2, bcat1.
- (R)-3-Amino-2-methylpropanoate <=> 2-Methyl-3-oxopropanoate. (R)-3-Amino-2-methylpropanoate + Pyruvate <=> 2-Methyl-3-oxopropanoate + L-Alanine (R02050, EC 2.6.1.40). Catalysed by alanine-glyoxylate transaminase / (R)-3-amino-2-methylpropionate-pyruvate transaminase: agxt2 (111234697), 111234704.
- 2-Methyl-3-oxopropanoate => Propanoyl-CoA. 2-Methyl-3-oxopropanoate + CoA + NAD+ <=> Propanoyl-CoA + CO2 + NADH + H+ (R00922, EC 1.2.1.27). Catalysed by malonate-semialdehyde dehydrogenase (acetylating) / methylmalonate-semialdehyde dehydrogenase: aldh6a1 (111225822), 111238551.
- L-Isoleucine => (S)-3-Methyl-2-oxopentanoic acid. L-Isoleucine + H2O + Oxygen <=> (S)-3-Methyl-2-oxopentanoic acid + Ammonia + Hydrogen peroxide (R02197, EC 1.4.3.2). Catalysed by L-amino-acid oxidase: il4i1 (111234776), 111236665, 111236666.
- L-Isoleucine <=> (S)-3-Methyl-2-oxopentanoic acid. L-Isoleucine + 2-Oxoglutarate <=> (S)-3-Methyl-2-oxopentanoic acid + L-Glutamate (R02199, EC 2.6.1.42). Catalysed by branched-chain amino acid aminotransferase: bcat2, bcat1.
- L-3-Aminoisobutanoate <=> (S)-Methylmalonate semialdehyde. L-3-Aminoisobutanoate + 2-Oxoglutarate <=> (S)-Methylmalonate semialdehyde + L-Glutamate (R04188, EC 2.6.1.22). Catalysed by 4-aminobutyrate aminotransferase / (S)-3-amino-2-methylpropionate transaminase: abat (111227943).

Modules complete in this genome
- Leucine degradation, leucine => acetoacetate + acetyl-CoA (M00036)
- Propanoyl-CoA metabolism, propanoyl-CoA => succinyl-CoA (M00741)
